Lipoprotein biosynthesis (N-acyl transfer) in Streptomyces broussonetiae

Class: Protein modification. Proteins placed by automatic annotation (unreviewed entries).

Member: apolipoprotein N-acyltransferase (EC 2.3.1.269). Genes: lnt (GQF42_06785, A0A6I6MXP7), lnt (GQF42_09190, A0A6I6N3J7)
  N-terminal S-1,2-diacyl-sn-glyceryl-L-cysteinyl-[lipoprotein] + a glycerophospholipid = N-acyl-S-1,2-diacyl-sn-glyceryl-L-cysteinyl-[lipoprotein] + a 2-acyl-sn-glycero-3-phospholipid + H(+) [RHEA:48228]
